MapMan bin: Multi-process regulation > phosphatidylinositol and inositol phosphate system > biosynthesis > phosphatidylinositol kinase activities > phosphatidylinositol 4-phosphate 5-kinase (PIP5K)
Species: Spirodela polyrhiza
Database: MapMan bin assignment (PLAZA 5.0)
Identifier: 27.5.1.4.3
Parent bin: Multi-process regulation > phosphatidylinositol and inositol phosphate system > biosynthesis > phosphatidylinositol kinase activities

Genes assigned to this bin (5):
- Spipo15G0023300
- Spipo15G0025200
- Spipo16G0041800
- Spipo3G0062200
- Spipo4G0007200
